MapMan bin: Vesicle trafficking > endocytic trafficking > Retromer-mediated protein recycling > Retromer complex > component VPS26
Species: Olea europaea
Database: MapMan bin assignment (PLAZA 5.0)
Identifier: 22.4.2.1.3
Parent bin: Vesicle trafficking > endocytic trafficking > Retromer-mediated protein recycling > Retromer complex

Genes assigned to this bin (1):
- Oeu023673.1
